# Vitamin B6 metabolism - Sulfurimonas paralvinellae
KEGG pathway spal00750
Organism: Sulfurimonas paralvinellae (Prokaryotes > Bacteria > Campylobacterota > Sulfurimonas)
Derived from the reference map by orthology, which does not show that the pathway is active here.
Class: Metabolism > Metabolism of cofactors and vitamins

[Reactions]
O-Phospho-4-hydroxy-L-threonine => 2-Amino-3-oxo-4-phosphonooxybutyrate. O-Phospho-4-hydroxy-L-threonine + NAD+ <=> 2-Amino-3-oxo-4-phosphonooxybutyrate + NADH + H+ (R05681, EC 1.1.1.262). Catalysed by 4-hydroxythreonine-4-phosphate dehydrogenase: FM071_04050.
2-Amino-3-oxo-4-phosphonooxybutyrate => 3-Amino-2-oxopropyl phosphate. 2-Amino-3-oxo-4-phosphonooxybutyrate <=> 3-Amino-2-oxopropyl phosphate + CO2 (R07406, EC 1.1.1.262). Catalysed by 4-hydroxythreonine-4-phosphate dehydrogenase: FM071_04050.
3-Amino-2-oxopropyl phosphate => Pyridoxine phosphate. 3-Amino-2-oxopropyl phosphate + 1-Deoxy-D-xylulose 5-phosphate <=> Pyridoxine phosphate + Orthophosphate + 2 H2O (R05838, EC 2.6.99.2). Catalysed by pyridoxine 5-phosphate synthase: FM071_04055.
O-Phospho-4-hydroxy-L-threonine => 4-Hydroxy-L-threonine. O-Phospho-4-hydroxy-L-threonine + H2O <=> 4-Hydroxy-L-threonine + Orthophosphate (R05086, EC 4.2.3.1). Catalysed by threonine synthase: FM071_03395.
